Pathway: One carbon pool by folate - Plectropomus leopardus (leopard coralgrouper)
KEGG pathway plep00670
Organism: Plectropomus leopardus (leopard coralgrouper) (Eukaryotes > Animals > Fishes > other Teleostei)
Genes are placed on KEGG's reference pathway by orthology. The organism may not use every step.
Class: Metabolism > Metabolism of cofactors and vitamins

C1-unit interconversion, eukaryotes (module M00141, complete in this genome):
Step 1: Tetrahydrofolate <=> 5,10-Methylenetetrahydrofolate. 5,10-Methylenetetrahydrofolate + Glycine + H2O <=> Tetrahydrofolate + L-Serine (R00945, EC 2.1.2.1). Catalysed by glycine hydroxymethyltransferase: 121940572, 121947535, shmt1 (121956686), shmt2 (121957171).
Step 2: 5,10-Methylenetetrahydrofolate <=> 5,10-Methenyltetrahydrofolate. 5,10-Methylenetetrahydrofolate + NADP+ <=> 5,10-Methenyltetrahydrofolate + NADPH (R01220, EC 1.5.1.5). Catalysed by methylenetetrahydrofolate dehydrogenase (NADP+) / methenyltetrahydrofolate cyclohydrolase / formyltetrahydrofolate synthetase: mthfd1b (121953795). Alternatively: 5,10-Methylenetetrahydrofolate + NAD+ <=> 5,10-Methenyltetrahydrofolate + NADH (R01218, EC 1.5.1.15). Catalysed by methylenetetrahydrofolate dehydrogenase(NAD+) / 5,10-methenyltetrahydrofolate cyclohydrolase: 121944373, mthfd2 (121944563).
Step 3: 5,10-Methenyltetrahydrofolate <=> 10-Formyltetrahydrofolate. 5,10-Methenyltetrahydrofolate + H2O <=> 10-Formyltetrahydrofolate + H+ (R01655, EC 3.5.4.9). Catalysed by methylenetetrahydrofolate dehydrogenase (NADP+) / methenyltetrahydrofolate cyclohydrolase / formyltetrahydrofolate synthetase: mthfd1b; methylenetetrahydrofolate dehydrogenase(NAD+) / 5,10-methenyltetrahydrofolate cyclohydrolase: 121944373, mthfd2.
Step 4: 10-Formyltetrahydrofolate <=> Tetrahydrofolate. Tetrahydrofolate + Formate + ATP <=> ADP + Orthophosphate + 10-Formyltetrahydrofolate (R00943, EC 6.3.4.3). Catalysed by methylenetetrahydrofolate dehydrogenase (NADP+) / methenyltetrahydrofolate cyclohydrolase / formyltetrahydrofolate synthetase: mthfd1b; monofunctional C1-tetrahydrofolate synthase, mitochondrial: mthfd1l (121955373).

Methionine degradation (module M00035, complete in this genome):
Step 1: L-Methionine => S-Adenosyl-L-methionine. Orthophosphate + Diphosphate + S-Adenosyl-L-methionine <=> ATP + L-Methionine + H2O (R00177, EC 2.5.1.6). Catalysed by S-adenosylmethionine synthetase: mat2b (121939138), mat2ab (121944593), mat1a (121954429), 121958443, mat2aa (121959669).
Step 2: S-Adenosyl-L-methionine => S-Adenosyl-L-homocysteine. S-Adenosyl-L-methionine + DNA cytosine <=> S-Adenosyl-L-homocysteine + 5-Methylcytosine in DNA (R04858, EC 2.1.1.37). Catalysed by DNA (cytosine-5)-methyltransferase 1: dnmt1 (121957142); DNA (cytosine-5)-methyltransferase 3: 121953434, 121955594.
Step 3: S-Adenosyl-L-homocysteine => L-Homocysteine. S-Adenosyl-L-homocysteine + H2O <=> Adenosine + L-Homocysteine (R00192, EC 3.13.2.1). Catalysed by adenosylhomocysteinase: ahcyl1 (121946939), 121950000, 121956352, ahcy (121960624), ahcyl2b (121961401).
Step 4: L-Serine + L-Homocysteine => L-Cystathionine. L-Serine + L-Homocysteine <=> L-Cystathionine + H2O (R01290, EC 4.2.1.22). Catalysed by cystathionine beta-synthase: 121962760.

Betaine biosynthesis, choline => betaine (module M00555, complete in this genome):
Step 1: Choline => Betaine aldehyde. Choline + Acceptor <=> Betaine aldehyde + Reduced acceptor (R01025, EC 1.1.99.1). Catalysed by choline dehydrogenase: chdh (121946663).
Step 2: Betaine aldehyde => Betaine. Betaine aldehyde + NAD+ + H2O <=> Betaine + NADH + 2 H+ (R02565, EC 1.2.1.8). Catalysed by aldehyde dehydrogenase family 7 member A1: aldh7a1 (121966268). Alternatively: Betaine aldehyde + NADP+ + H2O <=> Betaine + NADPH + 2 H+ (R02566, EC 1.2.1.8). Catalysed by aldehyde dehydrogenase family 7 member A1: aldh7a1.

Betaine metabolism, animals, betaine => glycine (module M00974, complete in this genome):
Step 1: Betaine => N,N-Dimethylglycine. Betaine + L-Homocysteine <=> N,N-Dimethylglycine + L-Methionine (R02821, EC 2.1.1.5). Catalysed by betaine-homocysteine S-methyltransferase: 121944080, 121944246, 121944247, 121944389.
Step 2: N,N-Dimethylglycine => Sarcosine. N,N-Dimethylglycine + Tetrahydrofolate + Electron-transferring flavoprotein <=> Sarcosine + 5,10-Methylenetetrahydrofolate + Reduced electron-transferring flavoprotein (R01565, EC 1.5.8.4). Catalysed by dimethylglycine dehydrogenase: dmgdh (121960316).
Step 3: Sarcosine => Glycine. Sarcosine + Tetrahydrofolate + Electron-transferring flavoprotein <=> Glycine + 5,10-Methylenetetrahydrofolate + Reduced electron-transferring flavoprotein (R00611, EC 1.5.8.3). Catalysed by sarcosine dehydrogenase: sardh (121959519).

Further reactions:
  L-Cystathionine => L-Cysteine. L-Cystathionine + H2O <=> L-Cysteine + Ammonia + 2-Oxobutanoate (R01001, EC 4.4.1.1). Catalysed by cystathionine gamma-lyase: cth (121966044).
  5-Methyltetrahydrofolate <=> Tetrahydrofolate. 5-Methyltetrahydrofolate + L-Homocysteine <=> Tetrahydrofolate + L-Methionine (R00946, EC 2.1.1.13). Catalysed by 5-methyltetrahydrofolate--homocysteine methyltransferase: mtr (121959124).
  Tetrahydrofolate <=> 5,10-Methylenetetrahydrofolate. [Protein]-S8-aminomethyldihydrolipoyllysine + Tetrahydrofolate <=> Dihydrolipoylprotein + 5,10-Methylenetetrahydrofolate + Ammonia (R04125, EC 2.1.2.10). Catalysed by glycine cleavage system T protein (aminomethyltransferase): amt (121946991).
  5,10-Methylenetetrahydrofolate => 5-Methyltetrahydrofolate. 5-Methyltetrahydrofolate + NADP+ <=> 5,10-Methylenetetrahydrofolate + NADPH + H+ (R01224, EC 1.5.1.53). Catalysed by methylenetetrahydrofolate reductase (NADPH): mthfr (121947149).
  5,10-Methylenetetrahydrofolate <=> Dihydrofolate. dUMP + 5,10-Methylenetetrahydrofolate <=> Dihydrofolate + dTMP (R02101, EC 2.1.1.45). Catalysed by thymidylate synthase: tyms (121963994).
  Dihydrofolate <=> Tetrahydrofolate. Tetrahydrofolate + NAD+ <=> Dihydrofolate + NADH + H+ (R00936, EC 1.5.1.3). Catalysed by dihydrofolate reductase: dhfr (121944870).
  Dihydrofolate <=> Tetrahydrofolate. Tetrahydrofolate + NADP+ <=> Dihydrofolate + NADPH + H+ (R00939, EC 1.5.1.3). Catalysed by dihydrofolate reductase: dhfr.
  5,10-Methenyltetrahydrofolate => Folinic acid. Folinic acid <=> 5,10-Methenyltetrahydrofolate + H2O (R02300, EC 2.1.2.10). Catalysed by glycine cleavage system T protein (aminomethyltransferase): amt.
  5,10-Methenyltetrahydrofolate => Tetrahydrofolate. 5'-Phosphoribosylglycinamide + 5,10-Methenyltetrahydrofolate + H2O <=> 5'-Phosphoribosyl-N-formylglycinamide + Tetrahydrofolate (R04326, EC 2.1.2.2). Catalysed by phosphoribosylamine--glycine ligase / phosphoribosylglycinamide formyltransferase / phosphoribosylformylglycinamidine cyclo-ligase: gart (121962768).
  10-Formyltetrahydrofolate => Tetrahydrofolate. 10-Formyltetrahydrofolate + NADP+ + H2O <=> Tetrahydrofolate + CO2 + NADPH + H+ (R00941, EC 1.5.1.6). Catalysed by formyltetrahydrofolate dehydrogenase: aldh1l1 (121951872), aldh1l2 (121961501).
  10-Formyltetrahydrofolate <=> Tetrahydrofolate. 10-Formyltetrahydrofolate + 5'-Phosphoribosylglycinamide <=> Tetrahydrofolate + 5'-Phosphoribosyl-N-formylglycinamide (R04325, EC 2.1.2.2). Catalysed by phosphoribosylamine--glycine ligase / phosphoribosylglycinamide formyltransferase / phosphoribosylformylglycinamidine cyclo-ligase: gart.
  10-Formyltetrahydrofolate <=> Tetrahydrofolate. 10-Formyltetrahydrofolate + 1-(5'-Phosphoribosyl)-5-amino-4-imidazolecarboxamide <=> Tetrahydrofolate + 1-(5'-Phosphoribosyl)-5-formamido-4-imidazolecarboxamide (R04560, EC 2.1.2.3). Catalysed by phosphoribosylaminoimidazolecarboxamide formyltransferase / IMP cyclohydrolase: atic (121942811).
  Glycine + S-Adenosyl-L-methionine => Sarcosine + S-Adenosyl-L-homocysteine. S-Adenosyl-L-methionine + Glycine <=> S-Adenosyl-L-homocysteine + Sarcosine (R00367, EC 2.1.1.20). Catalysed by glycine N-methyltransferase: gnmt (121953867).
  L-Homocysteine => L-Methionine. S-Methyl-L-methionine + L-Homocysteine <=> 2 L-Methionine (R11063, EC 2.1.1.10). Catalysed by homocysteine S-methyltransferase: zgc:172121 (121940970).
  Folate => Tetrahydrofolate. Tetrahydrofolate + 2 NAD+ <=> Folate + 2 NADH + 2 H+ (R00937, EC 1.5.1.3). Catalysed by dihydrofolate reductase: dhfr.
  Folate => Tetrahydrofolate. Tetrahydrofolate + 2 NADP+ <=> Folate + 2 NADPH + 2 H+ (R00940, EC 1.5.1.3). Catalysed by dihydrofolate reductase: dhfr.
  Folate <=> Dihydrofolate. Dihydrofolate + NAD+ <=> Folate + NADH + H+ (R02235, EC 1.5.1.3). Catalysed by dihydrofolate reductase: dhfr.
  Folate <=> Dihydrofolate. Dihydrofolate + NADP+ <=> Folate + NADPH + H+ (R02236, EC 1.5.1.3). Catalysed by dihydrofolate reductase: dhfr.

Other genes on the map:
  gldc (121944847): glycine dehydrogenase (decarboxylating), mitochondrial [K00281; EC 1.4.4.2]
  dld (121956883): dihydrolipoyl dehydrogenase, mitochondrial [K00382; EC 1.8.1.4]
  gcshb (121944525): glycine cleavage system protein H (aminomethyl carrier), b [K02437]
  121950673: glycine cleavage system H protein [K02437]

Modules complete in this genome:
  Methionine degradation (M00035)
  C1-unit interconversion, eukaryotes (M00141)
  Cysteine biosynthesis, homocysteine + serine => cysteine (M00338)
  Betaine biosynthesis, choline => betaine (M00555)
  Glycine cleavage system (M00621)
  Betaine metabolism, animals, betaine => glycine (M00974)
